One carbon pool by folate - Burkholderia ubonensis
KEGG pathway bub00670
Organism: Burkholderia ubonensis (Prokaryotes > Bacteria > Betaproteobacteria > Burkholderia)
Projected from a reference pathway through KEGG orthologs, so not all of it need apply to this organism.
Class: Metabolism > Metabolism of cofactors and vitamins

## Betaine biosynthesis, choline => betaine (module M00555, complete in this genome)
Step 1: Choline => Betaine aldehyde. Choline + Acceptor <=> Betaine aldehyde + Reduced acceptor (R01025, EC 1.1.99.1). Catalysed by choline dehydrogenase: betA (BW23_3496).
Step 2: Betaine aldehyde => Betaine. Betaine aldehyde + NAD+ + H2O <=> Betaine + NADH + 2 H+ (R02565, EC 1.2.1.8). Catalysed by betaine-aldehyde dehydrogenase: betB (BW23_3495). Alternatively: Betaine aldehyde + NADP+ + H2O <=> Betaine + NADPH + 2 H+ (R02566, EC 1.2.1.8). Catalysed by betaine-aldehyde dehydrogenase: betB.

## C1-unit interconversion, prokaryotes (module M00140, partly present)
Step 1: Tetrahydrofolate <=> 5,10-Methylenetetrahydrofolate. 5,10-Methylenetetrahydrofolate + Glycine + H2O <=> Tetrahydrofolate + L-Serine (R00945, EC 2.1.2.1). Catalysed by glycine hydroxymethyltransferase: glyA2 (BW23_3480), BW23_935.
Step 2: 5,10-Methylenetetrahydrofolate <=> 5,10-Methenyltetrahydrofolate. 5,10-Methylenetetrahydrofolate + NADP+ <=> 5,10-Methenyltetrahydrofolate + NADPH (R01220, EC 1.5.1.5). Catalysed by methylenetetrahydrofolate dehydrogenase (NADP+) / methenyltetrahydrofolate cyclohydrolase: BW23_2776.
Step 3: 5,10-Methenyltetrahydrofolate <=> 10-Formyltetrahydrofolate. 5,10-Methenyltetrahydrofolate + H2O <=> 10-Formyltetrahydrofolate + H+ (R01655, EC 3.5.4.9). Catalysed by methylenetetrahydrofolate dehydrogenase (NADP+) / methenyltetrahydrofolate cyclohydrolase: BW23_2776.
Step 4: 10-Formyltetrahydrofolate <=> Tetrahydrofolate. Reaction R00943. No gene is listed for this step.

## Methionine degradation (module M00035, partly present)
Step 1: L-Methionine => S-Adenosyl-L-methionine. Orthophosphate + Diphosphate + S-Adenosyl-L-methionine <=> ATP + L-Methionine + H2O (R00177, EC 2.5.1.6). Catalysed by S-adenosylmethionine synthetase: metK (BW23_1804).
Step 2: S-Adenosyl-L-methionine => S-Adenosyl-L-homocysteine. S-Adenosyl-L-methionine + DNA cytosine <=> S-Adenosyl-L-homocysteine + 5-Methylcytosine in DNA (R04858, EC 2.1.1.37). Catalysed by DNA (cytosine-5)-methyltransferase 1: dcm (BW23_2239).
Step 3: S-Adenosyl-L-homocysteine => L-Homocysteine. S-Adenosyl-L-homocysteine + H2O <=> Adenosine + L-Homocysteine (R00192, EC 3.13.2.1). Catalysed by adenosylhomocysteinase: ahcY (BW23_1484).
Step 4: L-Serine + L-Homocysteine => L-Cystathionine. Reaction R01290. No gene is listed for this step.

## Further reactions
  5-Methyltetrahydrofolate <=> Tetrahydrofolate. 5-Methyltetrahydrofolate + L-Homocysteine <=> Tetrahydrofolate + L-Methionine (R00946, EC 2.1.1.13). Catalysed by 5-methyltetrahydrofolate--homocysteine methyltransferase: metH (BW23_1966), BW23_1967.
  Tetrahydrofolate <=> 5,10-Methylenetetrahydrofolate. [Protein]-S8-aminomethyldihydrolipoyllysine + Tetrahydrofolate <=> Dihydrolipoylprotein + 5,10-Methylenetetrahydrofolate + Ammonia (R04125, EC 2.1.2.10). Catalysed by glycine cleavage system T protein (aminomethyltransferase): gcvT (BW23_1568).
  5,10-Methylenetetrahydrofolate <=> Dihydrofolate. dUMP + 5,10-Methylenetetrahydrofolate <=> Dihydrofolate + dTMP (R02101, EC 2.1.1.45). Catalysed by thymidylate synthase: thyA (BW23_647).
  Dihydrofolate <=> Tetrahydrofolate. Tetrahydrofolate + NAD+ <=> Dihydrofolate + NADH + H+ (R00936, EC 1.5.1.3). Catalysed by dihydrofolate reductase: BW23_651.
  Dihydrofolate <=> Tetrahydrofolate. Tetrahydrofolate + NADP+ <=> Dihydrofolate + NADPH + H+ (R00939, EC 1.5.1.3). Catalysed by dihydrofolate reductase: BW23_651.
  5,10-Methylenetetrahydrofolate => 5-Methyltetrahydrofolate. 5-Methyltetrahydrofolate + NAD+ <=> 5,10-Methylenetetrahydrofolate + NADH + H+ (R07168, EC 1.5.1.54). Catalysed by methylenetetrahydrofolate reductase (NADH): metF (BW23_1482).
  5,10-Methenyltetrahydrofolate => Folinic acid. Folinic acid <=> 5,10-Methenyltetrahydrofolate + H2O (R02300, EC 2.1.2.10). Catalysed by glycine cleavage system T protein (aminomethyltransferase): gcvT.
  Folinic acid => 5,10-Methenyltetrahydrofolate. ATP + Folinic acid + H+ <=> ADP + Orthophosphate + 5,10-Methenyltetrahydrofolate (R02301, EC 6.3.3.2). Catalysed by 5-formyltetrahydrofolate cyclo-ligase: BW23_1848.
  5,10-Methenyltetrahydrofolate => Tetrahydrofolate. 5'-Phosphoribosylglycinamide + 5,10-Methenyltetrahydrofolate + H2O <=> 5'-Phosphoribosyl-N-formylglycinamide + Tetrahydrofolate (R04326, EC 2.1.2.2). Catalysed by phosphoribosylglycinamide formyltransferase 1: purN (BW23_2376).
  10-Formyltetrahydrofolate => Tetrahydrofolate. 10-Formyltetrahydrofolate + H2O <=> Formate + Tetrahydrofolate (R00944, EC 3.5.1.10). Catalysed by formyltetrahydrofolate deformylase: purU (BW23_2104), purU (BW23_3469).
  10-Formyltetrahydrofolate <=> Tetrahydrofolate. 10-Formyltetrahydrofolate + 5'-Phosphoribosylglycinamide <=> Tetrahydrofolate + 5'-Phosphoribosyl-N-formylglycinamide (R04325, EC 2.1.2.2). Catalysed by phosphoribosylglycinamide formyltransferase 1: purN.
  10-Formyltetrahydrofolate <=> Tetrahydrofolate. 10-Formyltetrahydrofolate + 1-(5'-Phosphoribosyl)-5-amino-4-imidazolecarboxamide <=> Tetrahydrofolate + 1-(5'-Phosphoribosyl)-5-formamido-4-imidazolecarboxamide (R04560, EC 2.1.2.3). Catalysed by phosphoribosylaminoimidazolecarboxamide formyltransferase / IMP cyclohydrolase: purH (BW23_1045).
  Folate => Tetrahydrofolate. Tetrahydrofolate + 2 NAD+ <=> Folate + 2 NADH + 2 H+ (R00937, EC 1.5.1.3). Catalysed by dihydrofolate reductase: BW23_651.
  Folate => Tetrahydrofolate. Tetrahydrofolate + 2 NADP+ <=> Folate + 2 NADPH + 2 H+ (R00940, EC 1.5.1.3). Catalysed by dihydrofolate reductase: BW23_651.
  Folate <=> Dihydrofolate. Dihydrofolate + NAD+ <=> Folate + NADH + H+ (R02235, EC 1.5.1.3). Catalysed by dihydrofolate reductase: BW23_651.
  Folate <=> Dihydrofolate. Dihydrofolate + NADP+ <=> Folate + NADPH + H+ (R02236, EC 1.5.1.3). Catalysed by dihydrofolate reductase: BW23_651.

## Other genes on the map
  gcvP (BW23_1570): glycine dehydrogenase [K00281; EC 1.4.4.2]
  lpdA (BW23_237): dihydrolipoyl dehydrogenase [K00382; EC 1.8.1.4]
  lpdA (BW23_2781): dihydrolipoyl dehydrogenase [K00382; EC 1.8.1.4]
  lpdA (BW23_5911): dihydrolipoyl dehydrogenase [K00382; EC 1.8.1.4]
  gcvH (BW23_1569): glycine cleavage system H protein [K02437]

## Compounds on the reference map, across all species
Tetrahydrofolate; 5,10-Methylenetetrahydrofolate; 10-Formyltetrahydrofolate; Dihydrofolate; 5-Methyltetrahydrofolate; 5,10-Methenyltetrahydrofolate; Folate; 5-Formiminotetrahydrofolate; Folinic acid

## Modules complete in this genome
  Tetrahydrofolate biosynthesis, GTP => THF (M00126)
  Betaine biosynthesis, choline => betaine (M00555)
  Glycine cleavage system (M00621)

## Related pathways
  Folate biosynthesis
